Glycine and Serine Metabolism in Lachnoclostridium phocaeense Marseille P3177
Subsystem of EMBL GEMs Lachnoclostridium phocaeense Marseille P3177, a genome-scale metabolic model of Lachnoclostridium phocaeense Marseille P3177. It holds 11 reactions and 13 genes.
The model file names no subsystems; reactions are grouped by the subsystem or pathway that their identifiers have in BiGG, VMH, KEGG or MetaCyc, so a group may be only a fragment of its pathway.

- NADP+ + D-Serine ⇌ 2-Aminomalonate semialdehyde + H+ + NADPH in the cytosol. D-serine dehydrogenase, encoded by WP_076777426.1.
- NADP+ + L-Serine ⇌ 2-Aminomalonate semialdehyde + H+ + NADPH in the cytosol. L-serine dehydrogenase (EC 1.1.1.276), encoded by WP_076777426.1.
- ATP + (R)-Glycerate → D-Glycerate 2-phosphate + ADP + H+ in the cytosol. Glycerate kinase (EC 2.7.1.31), encoded by WP_076778499.1.
- 3-Phospho-D-glycerate + NAD+ → 3-Phosphohydroxypyruvate + H+ + NADH in the cytosol. Phosphoglycerate dehydrogenase (EC 1.1.1.95), encoded by WP_076777636.1.
- 3-Phosphohydroxypyruvate + L-Glutamate → 2-Oxoglutarate + O-Phospho-L-serine in the cytosol. Phosphoserine transaminase (EC 2.6.1.52), encoded by WP_076777637.1.
- H2O + O-Phospho-L-serine → Phosphate + L-Serine in the cytosol. Phosphoserine phosphatase (L-serine) (EC 3.1.3.3), encoded by WP_076777349.1 or WP_076780813.1.
- L-Serine + 5,6,7,8-Tetrahydrofolate ⇌ Glycine + H2O + 5,10-Methylenetetrahydrofolate in the cytosol. Glycine hydroxymethyltransferase, reversible (EC 2.1.2.1), encoded by WP_076777014.1.
- Acetyl-CoA + Glycine ⇌ L-2-Amino-3-oxobutanoate + CoA in the cytosol. Glycine C-acetyltransferase (EC 2.3.1.37), encoded by WP_076778629.1.
- L-Serine → Ammonium + Pyruvate in the cytosol. L-serine deaminase (EC 4.3.1.19), encoded by WP_076777303.1 or (WP_033126996.1 and WP_076779209.1).
- D-Serine → Ammonium + Pyruvate in the cytosol. D-serine deaminase (EC 4.3.1.18), encoded by WP_076780242.1.
- NAD+ + L-Threonine → L-2-Amino-3-oxobutanoate + H+ + NADH in the cytosol. L-threonine dehydrogenase (EC 1.1.1.103), encoded by WP_076778631.1.